Aromatic amino acid biosynthesis in Stygiolobus azoricus FC6

Genome GCF_009729035.1 (Crenarchaeota); 17 of 23 orthologous groups present.

- AroGA, 3-deoxy-D-arabino-heptulosonate 7-phosphate (DAHP) synthase (COG2876; EC 2.5.1.54): D1868_RS08195 (WP_156007300.1, 330 aa)
  D-erythrose 4-phosphate + phosphoenolpyruvate + H2O = 7-phospho-2-dehydro-3-deoxy-D-arabino-heptonate + phosphate
- AroB, 3-dehydroquinate synthetase (COG0337; EC 4.2.3.4): D1868_RS08200 (WP_156007302.1, 353 aa)
  7-phospho-2-dehydro-3-deoxy-D-arabino-heptonate = 3-dehydroquinate + phosphate
- AroD, 3-dehydroquinate dehydratase (COG0710; EC 4.2.1.10): D1868_RS08225 (WP_156007312.1, 221 aa)
  3-dehydroquinate = 3-dehydroshikimate + H2O
- AroE, Shikimate 5-dehydrogenase (COG0169; EC 1.1.1.25): D1868_RS08205 (WP_156007304.1, 263 aa)
  shikimate + NADP(+) = 3-dehydroshikimate + NADPH + H(+)
- AroK2, Archaeal shikimate kinase (COG1685; EC 2.7.1.71): D1868_RS08215 (WP_156007308.1, 270 aa)
  shikimate + ATP = 3-phosphoshikimate + ADP + H(+)
- AroA, 5-enolpyruvylshikimate-3-phosphate synthase (COG0128; EC 2.5.1.19): D1868_RS08220 (WP_156007310.1, 411 aa)
  3-phosphoshikimate + phosphoenolpyruvate = 5-O-(1-carboxyvinyl)-3-phosphoshikimate + phosphate
- AroC, Chorismate synthase (COG0082; EC 4.2.3.5): D1868_RS08210 (WP_156007306.1, 390 aa)
  5-O-(1-carboxyvinyl)-3-phosphoshikimate = chorismate + phosphate
- PheA, Chorismate mutase (COG1605; EC 5.4.99.5): D1868_RS08190 (WP_156007298.1, 344 aa)
  chorismate = prephenate
- PheA2, Prephenate dehydratase (COG0077; EC 4.2.1.51): D1868_RS01790 (WP_156005066.1, 271 aa)
  prephenate + H(+) = 3-phenylpyruvate + CO2 + H2O
- TyrA, Prephenate dehydrogenase (COG0287; EC 1.3.1.12): D1868_RS08190 (WP_156007298.1, 344 aa)
  prephenate + NAD(+) = 3-(4-hydroxyphenyl)pyruvate + CO2 + NADH
- TrpE, Anthranilate/para-aminobenzoate synthases component I (COG0147): D1868_RS04565 (WP_156005992.1, 434 aa)
- PabA, Anthranilate/para-aminobenzoate synthase component II (glutamine amidotransferase) (COG0512): D1868_RS04570 (WP_156005994.1, 194 aa)
- TrpD, Anthranilate phosphoribosyltransferase glycosyltransferase domain (COG0547; EC 2.4.2.18): D1868_RS04555 (WP_156005989.1, 348 aa)
  N-(5-phospho-beta-D-ribosyl)anthranilate + diphosphate = 5-phospho-alpha-D-ribose 1-diphosphate + anthranilate
- TrpF, Phosphoribosylanthranilate isomerase (COG0135; EC 5.3.1.24): D1868_RS04560 (WP_269194914.1, 193 aa)
  N-(5-phospho-beta-D-ribosyl)anthranilate = 1-(2-carboxyphenylamino)-1-deoxy-D-ribulose 5-phosphate
- TrpC, Indole-3-glycerol phosphate synthase (COG0134; EC 4.1.1.48): D1868_RS04575 (WP_156005996.1, 248 aa)
  1-(2-carboxyphenylamino)-1-deoxy-D-ribulose 5-phosphate + H(+) = (1S,2R)-1-C-(indol-3-yl)glycerol 3-phosphate + CO2 + H2O
- TrpA, Tryptophan synthase alpha chain (COG0159; EC 4.2.1.20): D1868_RS04550 (WP_156005988.1, 245 aa)
  (1S,2R)-1-C-(indol-3-yl)glycerol 3-phosphate + L-serine = D-glyceraldehyde 3-phosphate + L-tryptophan + H2O
- TrpB2, Predicted alternative tryptophan synthase beta-subunit (paralog of TrpB) (COG1350; EC 4.2.1.20): D1868_RS04545 (WP_156005986.1, 424 aa)
  (1S,2R)-1-C-(indol-3-yl)glycerol 3-phosphate + L-serine = D-glyceraldehyde 3-phosphate + L-tryptophan + H2O
Not found in this genome: AroG1 (COG0722), AroG2 (COG3200), AroQ (COG0757), AroK (COG0703), AroH (COG4401), TrpB (COG0133)
